MapMan bin: Redox homeostasis > controlled reactive oxygen generation > NADPH-oxidase (Rboh)
Species: Elaeis guineensis
Database: MapMan bin assignment (PLAZA 5.0)
Identifier: 10.1.1
Parent bin: Redox homeostasis > controlled reactive oxygen generation

Genes assigned to this bin (9):
p5.00_sc00003_p0125, p5.00_sc00009_p0022, p5.00_sc00011_p0024, p5.00_sc00018_p0047, p5.00_sc00046_p0020, p5.00_sc00059_p0130, p5.00_sc00064_p0054, p5.00_sc00177_p0024, p5.00_sc01385_p0001
